One subsystem of AGORA2 Paraclostridium bifermentans SU1074NT, a genome-scale metabolic model of Paraclostridium bifermentans SU1074NT, version 2.01: 7 reactions and 13 genes.
Reactions are grouped by the subsystem they have in other AGORA2 strains.

1. glutamate racemase, EC 5.1.1.3
   D-Glutamate <=> L-glutamate  (cytoplasm)
   Genes: Paraclostridium_bifermentans_SU1074NT__.RAST.CDS.3122
   MetaNetX MNXR31606

2. Glutamine Synthetase, EC 6.3.1.2
   ATP + L-glutamate + Ammonium => ADP + L-glutamine + H+ + phosphate  (cytoplasm)
   Genes: Paraclostridium_bifermentans_SU1074NT__.RAST.CDS.1793
   Rhea 16172; KEGG R00253; MetaNetX MNXR100024

3. glutaminase, EC 1.4.1.13, 1.4.7.1, 3.5.1.2, 3.5.1.38, 4.3.3.6, 6.3.4.2, 6.3.5.2, 6.3.5.4, 6.3.5.5
   L-glutamine + H2O => L-glutamate + Ammonium  (cytoplasm)
   Genes: Paraclostridium_bifermentans_SU1074NT__.RAST.CDS.696 or Paraclostridium_bifermentans_SU1074NT__.RAST.CDS.2813
   Rhea 15892; KEGG R00256; MetaNetX MNXR100030

4. Glutamate Decarboxylase, EC 4.1.1.15
   L-glutamate + H+ => 4-Aminobutanoate + CO2  (cytoplasm)
   Genes: Paraclostridium_bifermentans_SU1074NT__.RAST.CDS.1646 or Paraclostridium_bifermentans_SU1074NT__.RAST.CDS.2508 or Paraclostridium_bifermentans_SU1074NT__.RAST.CDS.2202 or Paraclostridium_bifermentans_SU1074NT__.RAST.CDS.2204 or Paraclostridium_bifermentans_SU1074NT__.RAST.CDS.1644 or Paraclostridium_bifermentans_SU1074NT__.RAST.CDS.2209
   Rhea 17788; KEGG R00261; MetaNetX MNXR95942

5. glutamate dehydrogenase (NAD), EC 1.4.1.4
   L-glutamate + H2O + NAD+ => 2-Oxoglutarate + H+ + NADH + Ammonium  (cytoplasm)
   Genes: Paraclostridium_bifermentans_SU1074NT__.RAST.CDS.3299
   MetaNetX MNXR82979

6. L-Glutamate:NADP+ oxidoreductase (transaminating), EC 1.4.1.13
   2 L-glutamate + NADP+ <=> 2-Oxoglutarate + L-glutamine + H+ + NADPH  (cytoplasm)
   Genes: Paraclostridium_bifermentans_SU1074NT__.RAST.CDS.1805 and Paraclostridium_bifermentans_SU1074NT__.RAST.CDS.1045
   MetaNetX MNXR31609

7. 1-pyrroline-5-carboxylate dehydrogenase, EC 1.5.1.12
   1-Pyrroline-5-carboxylate + 2 H2O + NAD+ => L-glutamate + H+ + NADH  (cytoplasm)
   MetaNetX MNXR69619

Genes: Paraclostridium_bifermentans_SU1074NT__.RAST.CDS.1793, Paraclostridium_bifermentans_SU1074NT__.RAST.CDS.1646, Paraclostridium_bifermentans_SU1074NT__.RAST.CDS.2508, Paraclostridium_bifermentans_SU1074NT__.RAST.CDS.2202, Paraclostridium_bifermentans_SU1074NT__.RAST.CDS.2204, Paraclostridium_bifermentans_SU1074NT__.RAST.CDS.1644, Paraclostridium_bifermentans_SU1074NT__.RAST.CDS.2209, Paraclostridium_bifermentans_SU1074NT__.RAST.CDS.3299, Paraclostridium_bifermentans_SU1074NT__.RAST.CDS.696, Paraclostridium_bifermentans_SU1074NT__.RAST.CDS.2813, Paraclostridium_bifermentans_SU1074NT__.RAST.CDS.1805, Paraclostridium_bifermentans_SU1074NT__.RAST.CDS.1045, Paraclostridium_bifermentans_SU1074NT__.RAST.CDS.3122

Subsystem: Glutamate metabolism